A KEGG organism pathway
Organism: Dialister pneumosintes (Prokaryotes > Bacteria > other Bacillota > Dialister)
Projected from a reference pathway through KEGG orthologs, so not all of it need apply to this organism.

Genes:
* BCB69_02730: D-alanine--D-alanine ligase [K01921; EC 6.3.2.4]
* BCB69_00055: alanine racemase [K01775; EC 5.1.1.1]
* BCB69_02755: UDP-N-acetylmuramoyl-tripeptide--D-alanyl-D-alanine ligase [K01929; EC 6.3.2.10]
* BCB69_02750: phospho-N-acetylmuramoyl-pentapeptide-transferase [K01000; EC 2.7.8.13]
* BCB69_02740: undecaprenyldiphospho-muramoylpentapeptide beta-N-acetylglucosaminyltransferase [K02563; EC 2.4.1.227]

Name of this pathway: Vancomycin resistance - Dialister pneumosintes
KEGG pathway dpn01502
Class: Human Diseases > Drug resistance: antimicrobial

Vancomycin (VCM) is a glycopeptide antibiotic agent that inhibits the synthesis of peptidolgycan in the production of bacterial cell walls. It is active in most Gram-positive bacteria and acts by binding to the D-Ala-D-Ala C-terminus of pentapeptide, thus blocking the addition of subunits to the peptidoglycan backbone. The resistance to VCM was first described among enterococci in the late 1980s in Europe. Subsequently, vancomycin-resistant enteococci (VRE) have been observed in many countries. The genes encoding resistance are carried on plasmids that can tranfer themselves from cell to cell and on tranponsons that can jump from plamids to the chromosome. Up to now, at least six resistance operon types are characterized, namely VanA, VanB, VanC, VanD, VanE and VanG. The VanA and VanB operons are detected on plasmids or in the chromosome, whereas the rest are found in the chromosome. In addition, Streptomyces, which is non-pathogenic, non-glycopeptide-producing actinomycete, also shows high-level resistance to VCM. In Streptomyces, novel genes (vanK and vanJ) are characterized with no counterparts found in the resistance clusters of pathogenic bacteria. The expression of vancomycin resistance pathway is induced by the VanS-VanR two component system, and D-Ala-D-Lac or D-Ala-D-Ser dipsipeptides are formed in place of D-Ala-D-Ala dipeptide. Thus, VCM cannot bind to pentadepsipeptide[D-Lac] or pentadepsipeptide[D-Ser]. The D-Ala-D-Lac variation shows high levels of resistance to VCM, especially in VanA type, wheras the D-Ala-D-Ser variation shows low levels of resistance. The modified pepidoglycan can interact with cross-linking enzymes (PBPs), thus cell wall is successfully formed.
